Organism: Marisediminitalea alba. Proteins placed by automatic annotation (unreviewed entries).

Member: phosphatidylglycerol--prolipoprotein diacylglyceryl transferase (EC 2.5.1.145). Genes: lgt (C6Y40_17720, A0A2S9V758)
  L-cysteinyl-[prolipoprotein] + a 1,2-diacyl-sn-glycero-3-phospho-(1'-sn-glycerol) = an S-1,2-diacyl-sn-glyceryl-L-cysteinyl-[prolipoprotein] + sn-glycerol 1-phosphate + H(+) [RHEA:56712]

Pathway: lipoprotein biosynthesis (diacylglyceryl transfer) (protein modification) in Marisediminitalea alba.
